Helicobacter pylori SS1
=======================

Carbohydrate-active enzymes of this genome, by CAZy family (locus or protein name [GenBank protein]).
Taxonomy ID: 102617
Lineage: cellular organisms; Bacteria; Pseudomonadati; Campylobacterota; Epsilonproteobacteria; Campylobacterales; Helicobacteraceae; Helicobacter; Helicobacter pylori
Glycoside Hydrolases (GH) in 3 proteins; GlycosylTransferases (GT) in 27 proteins; Carbohydrate Esterases (CE) in 1 proteins; Carbohydrate-Binding Modules (CBM) in 1 proteins

GH23 (1): HPYLSS1_00852 (SlT) [AQM65896.1]
GH23+CBM50 (1): HPYLSS1_01517 (MltD) [AQM66502.1]
GH33 (1): HPYLSS1_00784 [AQM65962.1]
GT2 (1): HPYLSS1_00097 [AQM65151.1]
GT4 (1): HPYLSS1_00972 (MgtA) [AQM65787.1]
GT8 (7): HPYLSS1_00197 (fragment) [AQM65248.1]; HPYLSS1_00673 (fragment) [AQM65702.1]; HPYLSS1_01047 [AQM65720.1]; HPYLSS1_00196 (Rfaj_2) (fragment) [AQM65247.1]; HPYLSS1_00151 (Rfaj_1) [AQM65204.1]; HPYLSS1_01342 [AQM66334.1]; HPYLSS1_01046 [AQM65721.1]
GT9 (4): HPYLSS1_01136 (RfaF) [AQM66140.1]; HPYLSS1_00268 (RfaC) [AQM65314.1]; HPYLSS1_00441 [AQM65481.1]; HPYLSS1_01235 [AQM66231.1]
GT10 (1): HPYLSS1_00858 (FutB) [AQM65890.1]
GT11 (1): HPYLSS1_00089 (FutC) [AQM65143.1]
GT19 (1): HPYLSS1_00467 (LpxB) [AQM65507.1]
GT25 (4): HPYLSS1_00826 [AQM65922.1]; HPYLSS1_00509 (Lex1) [AQM65546.1]; HPYLSS1_00530 [AQM65567.1]; HPYLSS1_00825 [AQM65923.1]
GT28 (1): HPYLSS1_01101 (MurG) [AQM66107.1]
GT30 (1): HPYLSS1_00939 (WaaA) [AQM65816.1]
GT51 (1): HPYLSS1_00802 (MrcA) [AQM65945.1]
GT119 (2): HPYLSS1_00594 [AQM65630.1]; HPYLSS1_01504 (FtsW) [AQM66489.1]
GT121 (1): HPYLSS1_00393 [AQM65436.1]
GTnc (1): HPYLSS1_00314 (fragment) [AQM65359.1]
CE11 (1): HPYLSS1_00379 (LpxC) [AQM65422.1]